Organism: Oharaeibacter diazotrophicus. Proteins placed by automatic annotation (unreviewed entries).

Sub-pathway: N(2)-acetyl-L-ornithine from L-glutamate
Step 1 of 4: amino-acid N-acetyltransferase (EC 2.3.1.1); glutamate N-acetyltransferase (EC 2.3.1.35). Genes: argJ (EDD54_4570, A0A4R6R5Y8)
  L-glutamate + acetyl-CoA = N-acetyl-L-glutamate + CoA + H(+) [RHEA:24292]
  N(2)-acetyl-L-ornithine + L-glutamate = N-acetyl-L-glutamate + L-ornithine [RHEA:15349]
Step 2 of 4: acetylglutamate kinase (EC 2.7.2.8). Genes: argB (EDD54_2498, A0A4R6RCI4)
  N-acetyl-L-glutamate + ATP = N-acetyl-L-glutamyl 5-phosphate + ADP [RHEA:14629]
Step 3 of 4: N-acetyl-gamma-glutamyl-phosphate reductase (EC 1.2.1.38). Genes: argC (EDD54_2589, A0A4V3CVW0)
  N-acetyl-L-glutamate 5-semialdehyde + phosphate + NADP(+) = N-acetyl-L-glutamyl 5-phosphate + NADPH + H(+) [RHEA:21588]
Step 4 of 4: acetylornithine transaminase (EC 2.6.1.11). Genes: argD (EDD54_4351, A0A4R6R6A7)
  N(2)-acetyl-L-ornithine + 2-oxoglutarate = N-acetyl-L-glutamate 5-semialdehyde + L-glutamate [RHEA:18049]

Sub-pathway: carbamoyl phosphate from bicarbonate
Step 1 of 1: carbamoyl-phosphate synthase (glutamine-hydrolyzing) (EC 6.3.5.5). Genes: carA (EDD54_3932, A0A4R6R9D4)
  hydrogencarbonate + L-glutamine + 2 ATP + H2O = carbamoyl phosphate + L-glutamate + 2 ADP + phosphate + 2 H(+) [RHEA:18633]
  L-glutamine + H2O = L-glutamate + NH4(+) [RHEA:15889]
Step 1 of 1: carbamoyl-phosphate synthase (glutamine-hydrolyzing) (EC 6.3.5.5); carbamoyl-phosphate synthase (ammonia) (EC 6.3.4.16). Genes: carB (EDD54_3928, A0A4R6R9J9)
  hydrogencarbonate + L-glutamine + 2 ATP + H2O = carbamoyl phosphate + L-glutamate + 2 ADP + phosphate + 2 H(+) [RHEA:18633]
  hydrogencarbonate + NH4(+) + 2 ATP = carbamoyl phosphate + 2 ADP + phosphate + 2 H(+) [RHEA:18029]

Sub-pathway: L-arginine from L-ornithine and carbamoyl phosphate
Step 2 of 3: argininosuccinate synthase (EC 6.3.4.5). Genes: argG (EDD54_2563, A0A4R6RCW3)
  L-citrulline + L-aspartate + ATP = 2-(N(omega)-L-arginino)succinate + AMP + diphosphate + H(+) [RHEA:10932]
Step 3 of 3: argininosuccinate lyase (EC 4.3.2.1). Genes: argH (EDD54_2662, A0A4R6RD41)
  2-(N(omega)-L-arginino)succinate = fumarate + L-arginine [RHEA:24020]

Pathway: L-arginine biosynthesis (amino-acid biosynthesis) in Oharaeibacter diazotrophicus.
